Regulon: Eucgr.G02163 targets (part 1 of 7)
Species: Eucalyptus grandis
Database: PlantRegMap
Method: promoter scan with the factor's binding motif, no further support

Genes with the motif in their promoter (14493):
Eucgr.K03266 Eucgr.J01888 Eucgr.H00076 Eucgr.B02903 Eucgr.B02451 Eucgr.C00784 Eucgr.G01447 Eucgr.E02601 Eucgr.F00172 Eucgr.J00319 Eucgr.H04748 Eucgr.C03774 Eucgr.E00313 Eucgr.C02638 Eucgr.J02641 Eucgr.I01422 Eucgr.B00349 Eucgr.F04010 Eucgr.A00439 Eucgr.H01029 Eucgr.K01140 Eucgr.G00658 Eucgr.B01610 Eucgr.G02017 Eucgr.C02811
Eucgr.K01311 Eucgr.E02550 Eucgr.E01651 Eucgr.H00511 Eucgr.H04035 Eucgr.B00478 Eucgr.B03731 Eucgr.J00186 Eucgr.G02678 Eucgr.D02443 Eucgr.I01517 Eucgr.A01165 Eucgr.L03520 Eucgr.E04246 Eucgr.H05096 Eucgr.J01956 Eucgr.K02316 Eucgr.J01047 Eucgr.J02834 Eucgr.E01472 Eucgr.K00328 Eucgr.H00883 Eucgr.K01034 Eucgr.F00117 Eucgr.I00244
Eucgr.H00858 Eucgr.I00845 Eucgr.C04002 Eucgr.C02312 Eucgr.E02783 Eucgr.G02378 Eucgr.E02066 Eucgr.C03150 Eucgr.D00382 Eucgr.G02237 Eucgr.K00138 Eucgr.I01956 Eucgr.J02930 Eucgr.I02116 Eucgr.E00486 Eucgr.C02612 Eucgr.B02461 Eucgr.H00117 Eucgr.F02161 Eucgr.G02533 Eucgr.F02327 Eucgr.C00793 Eucgr.D02340 Eucgr.E00269 Eucgr.B02453
Eucgr.D01604 Eucgr.A02236 Eucgr.J00384 Eucgr.F01369 Eucgr.B01286 Eucgr.A02949 Eucgr.C01107 Eucgr.B02167 Eucgr.J00224 Eucgr.K03496 Eucgr.G02830 Eucgr.C03939 Eucgr.J01577 Eucgr.G03107 Eucgr.J00763 Eucgr.H04825 Eucgr.J01650 Eucgr.I01130 Eucgr.E01911 Eucgr.F02637 Eucgr.L02067 Eucgr.F02843 Eucgr.K02619 Eucgr.D00253 Eucgr.J00051
Eucgr.H03924 Eucgr.F04194 Eucgr.J02036 Eucgr.J00096 Eucgr.B02522 Eucgr.H03487 Eucgr.B01937 Eucgr.H04898 Eucgr.K03551 Eucgr.H00501 Eucgr.K03005 Eucgr.K00712 Eucgr.E00741 Eucgr.G03314 Eucgr.D01938 Eucgr.K03144 Eucgr.A00298 Eucgr.H03342 Eucgr.D00337 Eucgr.G00657 Eucgr.G01913 Eucgr.F02819 Eucgr.K01285 Eucgr.E02070 Eucgr.B03732
Eucgr.J02215 Eucgr.C00449 Eucgr.C01188 Eucgr.H04319 Eucgr.B03576 Eucgr.H01720 Eucgr.J01357 Eucgr.H01689 Eucgr.F02965 Eucgr.D00429 Eucgr.J02987 Eucgr.A01958 Eucgr.K01358 Eucgr.D00982 Eucgr.K01701 Eucgr.C00389 Eucgr.K00124 Eucgr.C02409 Eucgr.D00608 Eucgr.L00149 Eucgr.G00076 Eucgr.D02584 Eucgr.I02479 Eucgr.B02248 Eucgr.H04350
Eucgr.J00332 Eucgr.K03449 Eucgr.D00575 Eucgr.D01967 Eucgr.A02727 Eucgr.F02682 Eucgr.J01640 Eucgr.J01683 Eucgr.H01540 Eucgr.C00360 Eucgr.H04002 Eucgr.D01286 Eucgr.A01109 Eucgr.B03487 Eucgr.D00606 Eucgr.J01217 Eucgr.B02026 Eucgr.I02369 Eucgr.J02992 Eucgr.F04195 Eucgr.L02510 Eucgr.C02744 Eucgr.B03912 Eucgr.C04157 Eucgr.E03511
Eucgr.L01353 Eucgr.H00560 Eucgr.G00785 Eucgr.E03819 Eucgr.C02446 Eucgr.J01012 Eucgr.E00312 Eucgr.D00650 Eucgr.F04031 Eucgr.I00321 Eucgr.C00828 Eucgr.I01547 Eucgr.G01895 Eucgr.F04267 Eucgr.F00170 Eucgr.L02809 Eucgr.I01728 Eucgr.I02059 Eucgr.F01502 Eucgr.G00023 Eucgr.E03957 Eucgr.F01042 Eucgr.K01950 Eucgr.K02964 Eucgr.J00154
Eucgr.A02150 Eucgr.B02945 Eucgr.H01939 Eucgr.I00261 Eucgr.B02375 Eucgr.E00318 Eucgr.E01330 Eucgr.K00212 Eucgr.H01943 Eucgr.G01105 Eucgr.D00630 Eucgr.F01587 Eucgr.F02840 Eucgr.J02996 Eucgr.J00558 Eucgr.L02501 Eucgr.B02112 Eucgr.I01448 Eucgr.A02417 Eucgr.I01326 Eucgr.H03936 Eucgr.E03741 Eucgr.G02459 Eucgr.H01861 Eucgr.G03222
Eucgr.C00248 Eucgr.J02791 Eucgr.L02727 Eucgr.J01098 Eucgr.F03616 Eucgr.A00505 Eucgr.E00690 Eucgr.G03182 Eucgr.L00776 Eucgr.L00788 Eucgr.A00382 Eucgr.B01774 Eucgr.K02242 Eucgr.H04383 Eucgr.F04318 Eucgr.L03429 Eucgr.J01914 Eucgr.G01262 Eucgr.J00927 Eucgr.H01207 Eucgr.L00636 Eucgr.E02653 Eucgr.E00135 Eucgr.I02459 Eucgr.K01403
Eucgr.J00209 Eucgr.I02799 Eucgr.B00824 Eucgr.C00619 Eucgr.B03492 Eucgr.K02170 Eucgr.A02101 Eucgr.F01310 Eucgr.B02612 Eucgr.F02471 Eucgr.D01802 Eucgr.E01571 Eucgr.G03128 Eucgr.D01783 Eucgr.D00341 Eucgr.D02541 Eucgr.D02304 Eucgr.F02098 Eucgr.E03882 Eucgr.H03954 Eucgr.G01165 Eucgr.B00123 Eucgr.K00727 Eucgr.H04768 Eucgr.K00747
Eucgr.H03070 Eucgr.A01419 Eucgr.C01278 Eucgr.F02498 Eucgr.C00652 Eucgr.H01105 Eucgr.L00183 Eucgr.F04257 Eucgr.I02375 Eucgr.G00777 Eucgr.C00302 Eucgr.B02076 Eucgr.B03202 Eucgr.E01445 Eucgr.C02012 Eucgr.G03246 Eucgr.G03258 Eucgr.G02848 Eucgr.H04209 Eucgr.D02102 Eucgr.I01168 Eucgr.F03992 Eucgr.H02591 Eucgr.L01728 Eucgr.D02223
Eucgr.C03298 Eucgr.H00170 Eucgr.K00545 Eucgr.D01489 Eucgr.A00271 Eucgr.B01427 Eucgr.K01091 Eucgr.H04977 Eucgr.A02625 Eucgr.J00341 Eucgr.C00779 Eucgr.C02322 Eucgr.K01538 Eucgr.H01628 Eucgr.H03578 Eucgr.E00772 Eucgr.G02361 Eucgr.I00061 Eucgr.B02210 Eucgr.H00615 Eucgr.C03361 Eucgr.A01598 Eucgr.D01996 Eucgr.J02319 Eucgr.D02611
Eucgr.D02229 Eucgr.F02337 Eucgr.F03206 Eucgr.F00737 Eucgr.K03323 Eucgr.A00237 Eucgr.C02690 Eucgr.E00673 Eucgr.L02320 Eucgr.A02490 Eucgr.C01296 Eucgr.B03581 Eucgr.D02200 Eucgr.G02508 Eucgr.B00704 Eucgr.G02961 Eucgr.B03736 Eucgr.L02143 Eucgr.D01220 Eucgr.L00874 Eucgr.H03608 Eucgr.C00632 Eucgr.H02579 Eucgr.C02901 Eucgr.J01890
Eucgr.F03504 Eucgr.B00282 Eucgr.F03046 Eucgr.B01817 Eucgr.F00346 Eucgr.F00416 Eucgr.E01151 Eucgr.K01834 Eucgr.F01971 Eucgr.H04348 Eucgr.D02125 Eucgr.H04255 Eucgr.E01654 Eucgr.F01226 Eucgr.C01238 Eucgr.D01334 Eucgr.B03416 Eucgr.D02414 Eucgr.K00795 Eucgr.G03205 Eucgr.J02293 Eucgr.I02338 Eucgr.L00840 Eucgr.B01313 Eucgr.H03180
Eucgr.I00374 Eucgr.F00107 Eucgr.J01231 Eucgr.F00245 Eucgr.I01262 Eucgr.H00906 Eucgr.K00800 Eucgr.F00254 Eucgr.A00874 Eucgr.H02330 Eucgr.E00166 Eucgr.E00765 Eucgr.L02165 Eucgr.H00792 Eucgr.H01076 Eucgr.J01068 Eucgr.H03939 Eucgr.L01501 Eucgr.H00059 Eucgr.H05049 Eucgr.B03929 Eucgr.D00644 Eucgr.K02986 Eucgr.A01537 Eucgr.C00069
Eucgr.J01900 Eucgr.L00028 Eucgr.H03307 Eucgr.F02347 Eucgr.G01765 Eucgr.J03009 Eucgr.F01788 Eucgr.D01818 Eucgr.D01175 Eucgr.A02818 Eucgr.B02467 Eucgr.A00731 Eucgr.C02875 Eucgr.J02812 Eucgr.G00778 Eucgr.K02262 Eucgr.J01859 Eucgr.D01772 Eucgr.E02819 Eucgr.E03254 Eucgr.H02268 Eucgr.H00689 Eucgr.C04174 Eucgr.K01247 Eucgr.J02614
Eucgr.L00764 Eucgr.D00491 Eucgr.G02452 Eucgr.F04336 Eucgr.J00760 Eucgr.L02878 Eucgr.E00221 Eucgr.K01957 Eucgr.E02048 Eucgr.I01182 Eucgr.C01891 Eucgr.K03471 Eucgr.J00639 Eucgr.L01180 Eucgr.H01070 Eucgr.K00671 Eucgr.G01241 Eucgr.F03251 Eucgr.B02141 Eucgr.F00036 Eucgr.D01642 Eucgr.A01455 Eucgr.L02668 Eucgr.F04041 Eucgr.K02821
Eucgr.G00445 Eucgr.H03898 Eucgr.D01569 Eucgr.K02224 Eucgr.D02139 Eucgr.B03191 Eucgr.G00599 Eucgr.C02771 Eucgr.H01916 Eucgr.I01870 Eucgr.F02604 Eucgr.K00384 Eucgr.J00694 Eucgr.L00814 Eucgr.J00043 Eucgr.L01966 Eucgr.B03146 Eucgr.C00602 Eucgr.B01773 Eucgr.J01785 Eucgr.K02878 Eucgr.J02152 Eucgr.C03804 Eucgr.C02152 Eucgr.H01321
Eucgr.D01451 Eucgr.C03200 Eucgr.D02201 Eucgr.H00424 Eucgr.H01233 Eucgr.E01773 Eucgr.B00496 Eucgr.G00722 Eucgr.A02593 Eucgr.I01440 Eucgr.B02566 Eucgr.I00097 Eucgr.A01423 Eucgr.I02611 Eucgr.J01918 Eucgr.K01645 Eucgr.H02321 Eucgr.I01557 Eucgr.C00172 Eucgr.I02498 Eucgr.K03490 Eucgr.B00269 Eucgr.C01297 Eucgr.B00699 Eucgr.K02258
Eucgr.E01587 Eucgr.A00365 Eucgr.H02026 Eucgr.K02638 Eucgr.H04504 Eucgr.C00661 Eucgr.K00912 Eucgr.E03446 Eucgr.C01874 Eucgr.A01206 Eucgr.A01855 Eucgr.A02946 Eucgr.C02302 Eucgr.B03113 Eucgr.K00711 Eucgr.L01515 Eucgr.A00782 Eucgr.B02486 Eucgr.D00117 Eucgr.F03438 Eucgr.G00378 Eucgr.F03168 Eucgr.B03753 Eucgr.G02865 Eucgr.F01374
Eucgr.I00651 Eucgr.K02641 Eucgr.K03259 Eucgr.E01373 Eucgr.G00770 Eucgr.H00982 Eucgr.E03306 Eucgr.I02163 Eucgr.C00407 Eucgr.A02392 Eucgr.L00180 Eucgr.C01304 Eucgr.B00091 Eucgr.A00017 Eucgr.H01605 Eucgr.H03761 Eucgr.L00835 Eucgr.C01183 Eucgr.K03544 Eucgr.A02742 Eucgr.C01111 Eucgr.C00247 Eucgr.K01741 Eucgr.G03372 Eucgr.L01462
Eucgr.H01161 Eucgr.J02981 Eucgr.J00108 Eucgr.H01967 Eucgr.H01082 Eucgr.I01928 Eucgr.D01223 Eucgr.A01514 Eucgr.H03872 Eucgr.F04200 Eucgr.A00348 Eucgr.C01917 Eucgr.I00962 Eucgr.D01437 Eucgr.E04203 Eucgr.B00592 Eucgr.B00991 Eucgr.C04356 Eucgr.E01678 Eucgr.I01127 Eucgr.C03639 Eucgr.J00421 Eucgr.A02540 Eucgr.G01380 Eucgr.I01455
Eucgr.B01389 Eucgr.I00108 Eucgr.D00293 Eucgr.H01491 Eucgr.A00751 Eucgr.K03139 Eucgr.G02381 Eucgr.B01515 Eucgr.H04533 Eucgr.G02517 Eucgr.D01341 Eucgr.C01445 Eucgr.I02176 Eucgr.F00219 Eucgr.G02480 Eucgr.G00483 Eucgr.C03934 Eucgr.G02399 Eucgr.F02306 Eucgr.A00246 Eucgr.L01795 Eucgr.A01217 Eucgr.L03030 Eucgr.J00204 Eucgr.G03263
Eucgr.K02823 Eucgr.H00711 Eucgr.K01259 Eucgr.H00347 Eucgr.G00371 Eucgr.H05145 Eucgr.H03280 Eucgr.J02574 Eucgr.F01643 Eucgr.J00796 Eucgr.A01087 Eucgr.E01702 Eucgr.B02813 Eucgr.C03026 Eucgr.C03153 Eucgr.F03507 Eucgr.K03520 Eucgr.J00883 Eucgr.D02374 Eucgr.E02662 Eucgr.K01284 Eucgr.A02966 Eucgr.B02360 Eucgr.H04089 Eucgr.F03226
Eucgr.F03502 Eucgr.B04017 Eucgr.K00568 Eucgr.A02660 Eucgr.J00272 Eucgr.B02135 Eucgr.J02336 Eucgr.B00823 Eucgr.H03315 Eucgr.J01788 Eucgr.E01669 Eucgr.G01129 Eucgr.K00709 Eucgr.L02398 Eucgr.J01034 Eucgr.J02872 Eucgr.F03570 Eucgr.A01316 Eucgr.J03094 Eucgr.G01927 Eucgr.H04065 Eucgr.H04086 Eucgr.G02905 Eucgr.L02409 Eucgr.H04217
Eucgr.H02883 Eucgr.E04085 Eucgr.G01293 Eucgr.E01140 Eucgr.B01517 Eucgr.J02611 Eucgr.I00503 Eucgr.I00143 Eucgr.F01076 Eucgr.F04163 Eucgr.C03277 Eucgr.F02788 Eucgr.L02761 Eucgr.J02696 Eucgr.K01181 Eucgr.B00353 Eucgr.F02055 Eucgr.J00970 Eucgr.L01525 Eucgr.A02371 Eucgr.B01266 Eucgr.G01645 Eucgr.F01115 Eucgr.E01242 Eucgr.I00423
Eucgr.B00769 Eucgr.F01956 Eucgr.L02881 Eucgr.F02662 Eucgr.H04302 Eucgr.J01349 Eucgr.G01122 Eucgr.D02293 Eucgr.G00787 Eucgr.J01825 Eucgr.B03981 Eucgr.D01828 Eucgr.J00041 Eucgr.B03420 Eucgr.H00246 Eucgr.I01982 Eucgr.H04164 Eucgr.K02660 Eucgr.E00364 Eucgr.H03396 Eucgr.D02189 Eucgr.F01897 Eucgr.G02425 Eucgr.H02705 Eucgr.F00021
Eucgr.F03024 Eucgr.D01485 Eucgr.I00036 Eucgr.D00431 Eucgr.B00856 Eucgr.H04927 Eucgr.E03427 Eucgr.B00522 Eucgr.D00640 Eucgr.H04944 Eucgr.D02146 Eucgr.E03836 Eucgr.I00388 Eucgr.F03933 Eucgr.E00226 Eucgr.I01113 Eucgr.C00428 Eucgr.H03811 Eucgr.G03116 Eucgr.A00981 Eucgr.E00077 Eucgr.C00290 Eucgr.I00254 Eucgr.K01574 Eucgr.L02640
Eucgr.L00558 Eucgr.F00581 Eucgr.B03497 Eucgr.D01384 Eucgr.E03806 Eucgr.E01423 Eucgr.D01328 Eucgr.I00001 Eucgr.K03566 Eucgr.H00863 Eucgr.D01308 Eucgr.C02674 Eucgr.I02133 Eucgr.K01507 Eucgr.G00836 Eucgr.B00115 Eucgr.F00023 Eucgr.C03169 Eucgr.B02706 Eucgr.A01959 Eucgr.F01456 Eucgr.B03104 Eucgr.J03161 Eucgr.D00584 Eucgr.K02304
Eucgr.L00425 Eucgr.C01942 Eucgr.D02173 Eucgr.J01466 Eucgr.E01335 Eucgr.K00908 Eucgr.J01968 Eucgr.G02490 Eucgr.I01538 Eucgr.I00188 Eucgr.K00928 Eucgr.C01735 Eucgr.B00307 Eucgr.I02335 Eucgr.J03097 Eucgr.E00335 Eucgr.J02934 Eucgr.J01629 Eucgr.E02129 Eucgr.D01039 Eucgr.C01681 Eucgr.K01060 Eucgr.I01995 Eucgr.H05015 Eucgr.I01219
Eucgr.A01034 Eucgr.K01389 Eucgr.H01447 Eucgr.H01785 Eucgr.H00307 Eucgr.H02422 Eucgr.H04814 Eucgr.C01741 Eucgr.H03870 Eucgr.K01498 Eucgr.H02522 Eucgr.B00432 Eucgr.E01941 Eucgr.C00730 Eucgr.J03085 Eucgr.J02840 Eucgr.C04229 Eucgr.G01975 Eucgr.E02032 Eucgr.K01309 Eucgr.L02263 Eucgr.K01639 Eucgr.B02474 Eucgr.J02302 Eucgr.A00973
Eucgr.K00292 Eucgr.K01656 Eucgr.K02014 Eucgr.C00644 Eucgr.G02854 Eucgr.G03350 Eucgr.K03224 Eucgr.F00137 Eucgr.D00829 Eucgr.B02146 Eucgr.G03248 Eucgr.L03111 Eucgr.B03930 Eucgr.B01580 Eucgr.F04133 Eucgr.G03369 Eucgr.I02541 Eucgr.A01703 Eucgr.H01479 Eucgr.A02628 Eucgr.G02652 Eucgr.F03005 Eucgr.A00515 Eucgr.G01051 Eucgr.C04353
Eucgr.F01734 Eucgr.L02966 Eucgr.D02213 Eucgr.C01042 Eucgr.B01080 Eucgr.C01772 Eucgr.L02451 Eucgr.J00193 Eucgr.K02912 Eucgr.E01994 Eucgr.C03842 Eucgr.F04416 Eucgr.H00591 Eucgr.C00454 Eucgr.K02219 Eucgr.K03521 Eucgr.G02797 Eucgr.C00941 Eucgr.L02010 Eucgr.D00771 Eucgr.C03872 Eucgr.F02125 Eucgr.F02335 Eucgr.E03872 Eucgr.F01074
Eucgr.A00236 Eucgr.B02155 Eucgr.B03012 Eucgr.L03539 Eucgr.F02386 Eucgr.G02755 Eucgr.K01182 Eucgr.D01841 Eucgr.A01869 Eucgr.H01224 Eucgr.B02358 Eucgr.A01992 Eucgr.H03896 Eucgr.D00677 Eucgr.F03855 Eucgr.B00829 Eucgr.A00798 Eucgr.K00265 Eucgr.F04036 Eucgr.E02075 Eucgr.H03457 Eucgr.K02727 Eucgr.I02430 Eucgr.A00355 Eucgr.H00539
Eucgr.E01944 Eucgr.B01754 Eucgr.G00452 Eucgr.D01555 Eucgr.I02087 Eucgr.K00873 Eucgr.A01209 Eucgr.F01103 Eucgr.I00403 Eucgr.L02967 Eucgr.J02932 Eucgr.B02352 Eucgr.G03118 Eucgr.H00987 Eucgr.H00353 Eucgr.B00026 Eucgr.E04332 Eucgr.B03278 Eucgr.A01530 Eucgr.F01238 Eucgr.D02317 Eucgr.D02505 Eucgr.E01867 Eucgr.H00419 Eucgr.J02797
Eucgr.J00070 Eucgr.E03968 Eucgr.F01901 Eucgr.H01563 Eucgr.E01431 Eucgr.I00736 Eucgr.C03022 Eucgr.H00522 Eucgr.D00865 Eucgr.G00482 Eucgr.F03880 Eucgr.G02633 Eucgr.D01571 Eucgr.D00302 Eucgr.L01041 Eucgr.G03274 Eucgr.H01203 Eucgr.I02448 Eucgr.F00342 Eucgr.F02027 Eucgr.L00644 Eucgr.F01158 Eucgr.D01239 Eucgr.A02130 Eucgr.K02535
Eucgr.I01598 Eucgr.J02284 Eucgr.H02370 Eucgr.J01883 Eucgr.G02458 Eucgr.I00948 Eucgr.I00964 Eucgr.L00258 Eucgr.B02551 Eucgr.B03915 Eucgr.L00262 Eucgr.H03298 Eucgr.B00683 Eucgr.I01492 Eucgr.C00383 Eucgr.E00451 Eucgr.K00165 Eucgr.C01434 Eucgr.E00791 Eucgr.D00897 Eucgr.A00768 Eucgr.C00771 Eucgr.C01525 Eucgr.L03718 Eucgr.B03142
Eucgr.D00418 Eucgr.F03872 Eucgr.F02193 Eucgr.E01156 Eucgr.J00182 Eucgr.F03070 Eucgr.J02470 Eucgr.K01559 Eucgr.I00279 Eucgr.B00117 Eucgr.C01328 Eucgr.F04363 Eucgr.K02483 Eucgr.K03509 Eucgr.E04238 Eucgr.D01607 Eucgr.A02505 Eucgr.F00240 Eucgr.B02890 Eucgr.G00427 Eucgr.A00882 Eucgr.D01199 Eucgr.B02619 Eucgr.F01229 Eucgr.H02837
Eucgr.G01573 Eucgr.F03194 Eucgr.C02508 Eucgr.E00808 Eucgr.B03852 Eucgr.J02498 Eucgr.I00742 Eucgr.H02997 Eucgr.K02810 Eucgr.C03726 Eucgr.C03411 Eucgr.G02306 Eucgr.H01118 Eucgr.K01304 Eucgr.B00621 Eucgr.B03310 Eucgr.H01313 Eucgr.L01383 Eucgr.A00713 Eucgr.F04168 Eucgr.E01718 Eucgr.F02744 Eucgr.H02962 Eucgr.H04224 Eucgr.E03312
Eucgr.H00052 Eucgr.J01118 Eucgr.E00029 Eucgr.H02318 Eucgr.J00853 Eucgr.E02714 Eucgr.I00966 Eucgr.D01821 Eucgr.H03871 Eucgr.I02255 Eucgr.K00178 Eucgr.F00635 Eucgr.E02039 Eucgr.D02434 Eucgr.I00879 Eucgr.A01260 Eucgr.L00348 Eucgr.I00807 Eucgr.D01621 Eucgr.D02296 Eucgr.C00481 Eucgr.J01170 Eucgr.B01177 Eucgr.F00431 Eucgr.H00691
Eucgr.C02880 Eucgr.H01267 Eucgr.G01525 Eucgr.D02606 Eucgr.D00416 Eucgr.L01210 Eucgr.I01041 Eucgr.F02934 Eucgr.D01237 Eucgr.L03393 Eucgr.F03349 Eucgr.G01810 Eucgr.A01403 Eucgr.A02440 Eucgr.L01474 Eucgr.J01720 Eucgr.K02669 Eucgr.K02770 Eucgr.B00323 Eucgr.H01302 Eucgr.B00101 Eucgr.C04390 Eucgr.I02079 Eucgr.C02753 Eucgr.J00336
Eucgr.C02996 Eucgr.E00473 Eucgr.K02054 Eucgr.A01968 Eucgr.C04256 Eucgr.A00682 Eucgr.C00300 Eucgr.B00471 Eucgr.H01309 Eucgr.G01647 Eucgr.D02112 Eucgr.B02075 Eucgr.D01966 Eucgr.C02887 Eucgr.D01263 Eucgr.K00200 Eucgr.F01498 Eucgr.J00255 Eucgr.D00710 Eucgr.F00372 Eucgr.C03285 Eucgr.H03907 Eucgr.K01549 Eucgr.A01960 Eucgr.D00638
Eucgr.A02706 Eucgr.A01618 Eucgr.B01494 Eucgr.E03946 Eucgr.C03035 Eucgr.I02428 Eucgr.I02025 Eucgr.G00851 Eucgr.C00951 Eucgr.G01603 Eucgr.B03603 Eucgr.F03583 Eucgr.K01838 Eucgr.E03338 Eucgr.J00205 Eucgr.C02007 Eucgr.K02642 Eucgr.L00369 Eucgr.A01905 Eucgr.L01633 Eucgr.K02043 Eucgr.K02906 Eucgr.B01464 Eucgr.K02042 Eucgr.B00733
Eucgr.C04172 Eucgr.J02535 Eucgr.E03902 Eucgr.H00166 Eucgr.K02217 Eucgr.L02314 Eucgr.K01734 Eucgr.I00950 Eucgr.H03561 Eucgr.C02288 Eucgr.K01232 Eucgr.I01458 Eucgr.E02802 Eucgr.K02747 Eucgr.L02426 Eucgr.G03102 Eucgr.G02852 Eucgr.H02617 Eucgr.L00833 Eucgr.B01548 Eucgr.H00751 Eucgr.I02597 Eucgr.H00112 Eucgr.H04382 Eucgr.B02212
Eucgr.L03534 Eucgr.F03150 Eucgr.C00749 Eucgr.F01528 Eucgr.K01310 Eucgr.F03572 Eucgr.I02471 Eucgr.C03028 Eucgr.B03283 Eucgr.E01106 Eucgr.J01004 Eucgr.J03121 Eucgr.I02366 Eucgr.G01424 Eucgr.H04575 Eucgr.A01916 Eucgr.F00291 Eucgr.I00493 Eucgr.D01465 Eucgr.F01649 Eucgr.H00958 Eucgr.H03866 Eucgr.A00216 Eucgr.A01644 Eucgr.C03692
Eucgr.B02173 Eucgr.B03181 Eucgr.K02847 Eucgr.B02814 Eucgr.C01274 Eucgr.G02078 Eucgr.G00346 Eucgr.C02649 Eucgr.F02183 Eucgr.E01549 Eucgr.A01989 Eucgr.B03784 Eucgr.G02343 Eucgr.I01321 Eucgr.J00667 Eucgr.B03883 Eucgr.L01497 Eucgr.H00533 Eucgr.J00299 Eucgr.K02951 Eucgr.L02289 Eucgr.F01576 Eucgr.D01426 Eucgr.H00457 Eucgr.G00609
Eucgr.F01220 Eucgr.G01784 Eucgr.C03102 Eucgr.A01440 Eucgr.G00258 Eucgr.G00560 Eucgr.J00544 Eucgr.G00988 Eucgr.E03673 Eucgr.H03640 Eucgr.K01316 Eucgr.L01827 Eucgr.D02648 Eucgr.K03404 Eucgr.B02078 Eucgr.G00514 Eucgr.A02989 Eucgr.J00479 Eucgr.E01776 Eucgr.K02266 Eucgr.K01276 Eucgr.L01282 Eucgr.I01029 Eucgr.B03015 Eucgr.D02530
Eucgr.J02953 Eucgr.J02827 Eucgr.C03953 Eucgr.I00711 Eucgr.L00852 Eucgr.E01244 Eucgr.C03624 Eucgr.B02803 Eucgr.L01420 Eucgr.B03761 Eucgr.E00305 Eucgr.I00054 Eucgr.H00737 Eucgr.G01091 Eucgr.C03570 Eucgr.E00669 Eucgr.C02323 Eucgr.B03376 Eucgr.L00364 Eucgr.D01928 Eucgr.G02629 Eucgr.E04013 Eucgr.E01366 Eucgr.E02272 Eucgr.C02274
Eucgr.E01405 Eucgr.L01094 Eucgr.H01274 Eucgr.D00016 Eucgr.B02237 Eucgr.B00716 Eucgr.H04087 Eucgr.E02023 Eucgr.G02563 Eucgr.D02470 Eucgr.F03122 Eucgr.H02980 Eucgr.F01662 Eucgr.K02419 Eucgr.K02388 Eucgr.K03151 Eucgr.B00256 Eucgr.K02668 Eucgr.I00243 Eucgr.E01943 Eucgr.F01557 Eucgr.G02346 Eucgr.C02988 Eucgr.H00007 Eucgr.C02474
Eucgr.I00159 Eucgr.F02548 Eucgr.A00902 Eucgr.C03305 Eucgr.E01352 Eucgr.J02944 Eucgr.K02699 Eucgr.E03903 Eucgr.L01950 Eucgr.K00653 Eucgr.E01325 Eucgr.B03672 Eucgr.C04089 Eucgr.D00566 Eucgr.H00616 Eucgr.F01012 Eucgr.H03941 Eucgr.A01043 Eucgr.F01979 Eucgr.K03546 Eucgr.D01814 Eucgr.B02671 Eucgr.K03370 Eucgr.F03074 Eucgr.H01130
Eucgr.C03146 Eucgr.C01242 Eucgr.C02240 Eucgr.K00426 Eucgr.K03476 Eucgr.I01202 Eucgr.J01192 Eucgr.F01363 Eucgr.H01328 Eucgr.I02336 Eucgr.L02122 Eucgr.D01422 Eucgr.L00349 Eucgr.H00142 Eucgr.F00256 Eucgr.F00414 Eucgr.C02883 Eucgr.A00566 Eucgr.G02991 Eucgr.J02519 Eucgr.J02325 Eucgr.D00300 Eucgr.B02147 Eucgr.G01660 Eucgr.G00936
Eucgr.L02381 Eucgr.H03922 Eucgr.H04776 Eucgr.F01169 Eucgr.K03195 Eucgr.J00704 Eucgr.E01086 Eucgr.I02246 Eucgr.B00999 Eucgr.J00409 Eucgr.G00611 Eucgr.H01318 Eucgr.K00043 Eucgr.F01961 Eucgr.D01327 Eucgr.D02549 Eucgr.J02822 Eucgr.C01173 Eucgr.B03901 Eucgr.K02421 Eucgr.J02860 Eucgr.D02426 Eucgr.I01163 Eucgr.B02690 Eucgr.C02837
Eucgr.H03350 Eucgr.D00269 Eucgr.L02024 Eucgr.I01398 Eucgr.D00180 Eucgr.H02089 Eucgr.B02660 Eucgr.E00277 Eucgr.C03679 Eucgr.B03343 Eucgr.H04299 Eucgr.L03309 Eucgr.B00580 Eucgr.J02704 Eucgr.B01378 Eucgr.G01699 Eucgr.C00819 Eucgr.B00551 Eucgr.H02665 Eucgr.C00968 Eucgr.A02719 Eucgr.K03018 Eucgr.D01848 Eucgr.L01055 Eucgr.F04235
Eucgr.I00420 Eucgr.H03139 Eucgr.D00130 Eucgr.C00839 Eucgr.H01686 Eucgr.G00487 Eucgr.A02433 Eucgr.H04364 Eucgr.A02337 Eucgr.J00939 Eucgr.C00822 Eucgr.G01295 Eucgr.B02516 Eucgr.H05149 Eucgr.J02335 Eucgr.A01928 Eucgr.F02729 Eucgr.I01759 Eucgr.L01936 Eucgr.B00882 Eucgr.D01931 Eucgr.C00899 Eucgr.F00336 Eucgr.C03884 Eucgr.J01366
Eucgr.L01655 Eucgr.F02268 Eucgr.H04686 Eucgr.L01752 Eucgr.F03280 Eucgr.H01176 Eucgr.F02328 Eucgr.C02143 Eucgr.H02390 Eucgr.G01949 Eucgr.H03942 Eucgr.E03027 Eucgr.C01114 Eucgr.H04945 Eucgr.B00214 Eucgr.C02121 Eucgr.L01018 Eucgr.K01196 Eucgr.C02269 Eucgr.B02281 Eucgr.C03788 Eucgr.D02458 Eucgr.A01042 Eucgr.K01669 Eucgr.J02435
Eucgr.F01141 Eucgr.B03592 Eucgr.A01046 Eucgr.K01188 Eucgr.G02886 Eucgr.K00051 Eucgr.E04292 Eucgr.I02060 Eucgr.D00984 Eucgr.J00035 Eucgr.H01530 Eucgr.B02120 Eucgr.D01440 Eucgr.I00797 Eucgr.C01520 Eucgr.F03394 Eucgr.H02855 Eucgr.C00113 Eucgr.J01104 Eucgr.C03187 Eucgr.I01837 Eucgr.J01120 Eucgr.C02888 Eucgr.J00420 Eucgr.F03283
Eucgr.J02068 Eucgr.D00438 Eucgr.K01515 Eucgr.A00429 Eucgr.H04850 Eucgr.J00459 Eucgr.C00225 Eucgr.H03450 Eucgr.H03353 Eucgr.D00646 Eucgr.G01567 Eucgr.F01631 Eucgr.A01605 Eucgr.K02785 Eucgr.C04236 Eucgr.B02628 Eucgr.E03144 Eucgr.K00746 Eucgr.B01869 Eucgr.J01818 Eucgr.C01261 Eucgr.I01671 Eucgr.K00224 Eucgr.K00841 Eucgr.J00364
Eucgr.K02533 Eucgr.F04401 Eucgr.D01836 Eucgr.K02572 Eucgr.E02416 Eucgr.H01388 Eucgr.I02464 Eucgr.E03228 Eucgr.E03284 Eucgr.E01609 Eucgr.K02723 Eucgr.H04138 Eucgr.J02933 Eucgr.C03405 Eucgr.F04184 Eucgr.E03463 Eucgr.A02361 Eucgr.G01639 Eucgr.L02901 Eucgr.J02701 Eucgr.F01440 Eucgr.J02057 Eucgr.I02303 Eucgr.G00908 Eucgr.I01272
Eucgr.B03552 Eucgr.L03380 Eucgr.F02444 Eucgr.A00655 Eucgr.C02472 Eucgr.K02272 Eucgr.C03415 Eucgr.H00292 Eucgr.C00393 Eucgr.B02929 Eucgr.E02390 Eucgr.G02178 Eucgr.B01263 Eucgr.F01314 Eucgr.C02666 Eucgr.J02558 Eucgr.K02366 Eucgr.B03271 Eucgr.H00403 Eucgr.K01761 Eucgr.H03115 Eucgr.A00990 Eucgr.C02164 Eucgr.B01500 Eucgr.H01641
Eucgr.L02951 Eucgr.C03479 Eucgr.H04692 Eucgr.C01884 Eucgr.H04358 Eucgr.H00349 Eucgr.A00284 Eucgr.I02594 Eucgr.G00520 Eucgr.F04253 Eucgr.A01433 Eucgr.H01104 Eucgr.A00481 Eucgr.K03506 Eucgr.L00500 Eucgr.K01387 Eucgr.K01083 Eucgr.A00914 Eucgr.G00111 Eucgr.A02232 Eucgr.E00603 Eucgr.F04115 Eucgr.F01443 Eucgr.G03122 Eucgr.B01569
Eucgr.E01403 Eucgr.E00987 Eucgr.J01402 Eucgr.F00001 Eucgr.F02227 Eucgr.H04866 Eucgr.F04189 Eucgr.C01516 Eucgr.G03135 Eucgr.F02118 Eucgr.K00914 Eucgr.K02082 Eucgr.F00666 Eucgr.A00584 Eucgr.K00551 Eucgr.H01303 Eucgr.A01057 Eucgr.L02063 Eucgr.E01600 Eucgr.L01417 Eucgr.J01482 Eucgr.G00033 Eucgr.G00484 Eucgr.C02802 Eucgr.L01598
Eucgr.B03086 Eucgr.G02811 Eucgr.C00582 Eucgr.J02674 Eucgr.F04011 Eucgr.C04358 Eucgr.A01506 Eucgr.K01052 Eucgr.K01823 Eucgr.D02405 Eucgr.B01422 Eucgr.H00100 Eucgr.G00160 Eucgr.I00344 Eucgr.E01765 Eucgr.D00298 Eucgr.K02985 Eucgr.C00401 Eucgr.C00987 Eucgr.C02092 Eucgr.L01981 Eucgr.D02034 Eucgr.F02477 Eucgr.K01647 Eucgr.J00633
Eucgr.G01249 Eucgr.F03998 Eucgr.B03047 Eucgr.B02870 Eucgr.L00539 Eucgr.G02236 Eucgr.D00765 Eucgr.A00950 Eucgr.J01206 Eucgr.F03538 Eucgr.F03113 Eucgr.A02153 Eucgr.F00541 Eucgr.C00381 Eucgr.F03579 Eucgr.E03106 Eucgr.K02736 Eucgr.C01383 Eucgr.B00528 Eucgr.H01980 Eucgr.E02224 Eucgr.C01663 Eucgr.F02254 Eucgr.G02094 Eucgr.E03198
Eucgr.H03891 Eucgr.E03098 Eucgr.K00726 Eucgr.A01755 Eucgr.J00236 Eucgr.A02243 Eucgr.E02300 Eucgr.B02025 Eucgr.K02624 Eucgr.C03108 Eucgr.L03223 Eucgr.F01097 Eucgr.A01463 Eucgr.L02813 Eucgr.I00114 Eucgr.J02539 Eucgr.G00294 Eucgr.I00238 Eucgr.H04074 Eucgr.E03266 Eucgr.A02129 Eucgr.B02509 Eucgr.A02786 Eucgr.A02511 Eucgr.A01534
Eucgr.A02230 Eucgr.H03288 Eucgr.H01430 Eucgr.K03489 Eucgr.E03832 Eucgr.E04051 Eucgr.K01355 Eucgr.I00660 Eucgr.K01267 Eucgr.H04995 Eucgr.A01320 Eucgr.K02457 Eucgr.B01418 Eucgr.J01084 Eucgr.E03560 Eucgr.F00130 Eucgr.D00972 Eucgr.K03438 Eucgr.H04475 Eucgr.K00311 Eucgr.J02288 Eucgr.K01959 Eucgr.I01525 Eucgr.F03658 Eucgr.F01134
Eucgr.H04056 Eucgr.H01116 Eucgr.J01096 Eucgr.C01266 Eucgr.B04024 Eucgr.H02601 Eucgr.B00523 Eucgr.B03878 Eucgr.G02877 Eucgr.F04183 Eucgr.H04440 Eucgr.L00429 Eucgr.D00415 Eucgr.J01022 Eucgr.F02044 Eucgr.J01412 Eucgr.F03967 Eucgr.F01518 Eucgr.G00530 Eucgr.E01310 Eucgr.H00351 Eucgr.E01767 Eucgr.I01602 Eucgr.G03231 Eucgr.G00652
Eucgr.B01536 Eucgr.H03186 Eucgr.H01480 Eucgr.H02615 Eucgr.E00513 Eucgr.I01412 Eucgr.B00685 Eucgr.E03807 Eucgr.E03288 Eucgr.I00340 Eucgr.F03683 Eucgr.C04221 Eucgr.E03927 Eucgr.H01889 Eucgr.C03014 Eucgr.A02595 Eucgr.C01665 Eucgr.K01058 Eucgr.H00698 Eucgr.H01043 Eucgr.B00529 Eucgr.K02798 Eucgr.G02235 Eucgr.D00281 Eucgr.G01539
Eucgr.H01923 Eucgr.L02949 Eucgr.C02582 Eucgr.C04242 Eucgr.G01727 Eucgr.H05064 Eucgr.F03131 Eucgr.D00480 Eucgr.E00257 Eucgr.F04230 Eucgr.A01626 Eucgr.H02102 Eucgr.E00127 Eucgr.E00993 Eucgr.A01381 Eucgr.F03285 Eucgr.D01123 Eucgr.K02996 Eucgr.A01083 Eucgr.G02416 Eucgr.E01593 Eucgr.C03392 Eucgr.D02254 Eucgr.B01896 Eucgr.C04365
Eucgr.G02106 Eucgr.K01429 Eucgr.G02727 Eucgr.D01881 Eucgr.K03129 Eucgr.G01796 Eucgr.E01747 Eucgr.H04903 Eucgr.J00130 Eucgr.J01597 Eucgr.F02842 Eucgr.I02483 Eucgr.B00719 Eucgr.B03874 Eucgr.G00789 Eucgr.H02236 Eucgr.I01816 Eucgr.K02096 Eucgr.G00125 Eucgr.F00579 Eucgr.K00241 Eucgr.B00164 Eucgr.E03077 Eucgr.K01971 Eucgr.B01776
Eucgr.C02975 Eucgr.D00265 Eucgr.C03301 Eucgr.L03359 Eucgr.C01816 Eucgr.L02667 Eucgr.K00407 Eucgr.G02444 Eucgr.G02686 Eucgr.E04071 Eucgr.F01762 Eucgr.L01301 Eucgr.C01779 Eucgr.F03499 Eucgr.I02490 Eucgr.B02035 Eucgr.H00679 Eucgr.L02480 Eucgr.D00652 Eucgr.K01419 Eucgr.K00320 Eucgr.C02987 Eucgr.L00307 Eucgr.J00562 Eucgr.G03126
Eucgr.H04540 Eucgr.B00945 Eucgr.F04390 Eucgr.H04036 Eucgr.G01177 Eucgr.D00333 Eucgr.I01541 Eucgr.E04220 Eucgr.F02171 Eucgr.A01711 Eucgr.A00954 Eucgr.C04280 Eucgr.H04669 Eucgr.E04164 Eucgr.B03556 Eucgr.G02128 Eucgr.J02236 Eucgr.L00643 Eucgr.K02468 Eucgr.K01122 Eucgr.G00348 Eucgr.K01852 Eucgr.D01855 Eucgr.E04324 Eucgr.J00222
Eucgr.F02457 Eucgr.G02724 Eucgr.K01546 Eucgr.K02159 Eucgr.I01015 Eucgr.C00551 Eucgr.I00038 Eucgr.B00050 Eucgr.C01517 Eucgr.C04231 Eucgr.H04469 Eucgr.J01136 Eucgr.B00582 Eucgr.J01622 Eucgr.H03712 Eucgr.B02547 Eucgr.E02421 Eucgr.C00966 Eucgr.E02465 Eucgr.E01550 Eucgr.C02768 Eucgr.G02204 Eucgr.A02396 Eucgr.E01049 Eucgr.D00479
Eucgr.H02631 Eucgr.H03277 Eucgr.J02875 Eucgr.J01953 Eucgr.B01273 Eucgr.A02000 Eucgr.B03664 Eucgr.G02557 Eucgr.H04207 Eucgr.K00944 Eucgr.K01298 Eucgr.H03383 Eucgr.H00575 Eucgr.F03054 Eucgr.C00359 Eucgr.E00020 Eucgr.E02067 Eucgr.H03938 Eucgr.H04316 Eucgr.H03746 Eucgr.F03827 Eucgr.C03560 Eucgr.B03976 Eucgr.D02126 Eucgr.D00744
Eucgr.C03157 Eucgr.J02464 Eucgr.I02742 Eucgr.I02775 Eucgr.I01510 Eucgr.H01370 Eucgr.B01722 Eucgr.B02348 Eucgr.L00015 Eucgr.J00095 Eucgr.D01683 Eucgr.E00281 Eucgr.A00350 Eucgr.F02405 Eucgr.H00072 Eucgr.E02480 Eucgr.A00791 Eucgr.F02093 Eucgr.A02362 Eucgr.B03896 Eucgr.H00675 Eucgr.F03467 Eucgr.H01706 Eucgr.C01411 Eucgr.H01881
Eucgr.J02693 Eucgr.E03837 Eucgr.D00286 Eucgr.B01344 Eucgr.D00718 Eucgr.B01005 Eucgr.H03625 Eucgr.H04964 Eucgr.J00477 Eucgr.B03423 Eucgr.F04429 Eucgr.H00103 Eucgr.E01329 Eucgr.B03669 Eucgr.H02184 Eucgr.J02897 Eucgr.H00549 Eucgr.E03253 Eucgr.I00955 Eucgr.F01225 Eucgr.G02028 Eucgr.H05044 Eucgr.G02294 Eucgr.H02354 Eucgr.G00971
Eucgr.E02358 Eucgr.D02585 Eucgr.J02084 Eucgr.L03571 Eucgr.C00285 Eucgr.F03398 Eucgr.E01212 Eucgr.J00040 Eucgr.E01474 Eucgr.A01220 Eucgr.H04213 Eucgr.K00045 Eucgr.E00568 Eucgr.H02738 Eucgr.C02865 Eucgr.B01381 Eucgr.F00092 Eucgr.F04351 Eucgr.G02163 Eucgr.F02192 Eucgr.J01483 Eucgr.D00703 Eucgr.E03656 Eucgr.F00966 Eucgr.E04078
Eucgr.I02100 Eucgr.H01506 Eucgr.C03241 Eucgr.K03372 Eucgr.E02580 Eucgr.G02351 Eucgr.A02384 Eucgr.A01604 Eucgr.E03394 Eucgr.B00885 Eucgr.F01414 Eucgr.J02604 Eucgr.H02846 Eucgr.F03197 Eucgr.J00892 Eucgr.F03602 Eucgr.H04670 Eucgr.G02693 Eucgr.F01532 Eucgr.F02795 Eucgr.F02707 Eucgr.A00978 Eucgr.G01719 Eucgr.C02619 Eucgr.K00484
Eucgr.J00344 Eucgr.L01435 Eucgr.A00173 Eucgr.G01925 Eucgr.C02640 Eucgr.A02813 Eucgr.J01165 Eucgr.H00954 Eucgr.G02335 Eucgr.B01100 Eucgr.D01960 Eucgr.L03351 Eucgr.H04829 Eucgr.F02242 Eucgr.A01795 Eucgr.E04311 Eucgr.J01144 Eucgr.K02394 Eucgr.G03176 Eucgr.F00809 Eucgr.H00032 Eucgr.I01546 Eucgr.C00818 Eucgr.F02380 Eucgr.K02916
Eucgr.I01357 Eucgr.A01915 Eucgr.C00932 Eucgr.J00528 Eucgr.F00184 Eucgr.L00635 Eucgr.C02449 Eucgr.E01228 Eucgr.B04025 Eucgr.D00276 Eucgr.H00153 Eucgr.L02362 Eucgr.J00303 Eucgr.F03569 Eucgr.I01065 Eucgr.F02587 Eucgr.F01505 Eucgr.C01513 Eucgr.A01709 Eucgr.I00848 Eucgr.E00253 Eucgr.H01972 Eucgr.H03541 Eucgr.A01794 Eucgr.K01749
Eucgr.L03604 Eucgr.K02444 Eucgr.D01310 Eucgr.J01512 Eucgr.G02548 Eucgr.C00478 Eucgr.I01164 Eucgr.D01762 Eucgr.B04027 Eucgr.C00241 Eucgr.F03916 Eucgr.D01232 Eucgr.B02027 Eucgr.A02651 Eucgr.I02634 Eucgr.C01269 Eucgr.H00985 Eucgr.B00142 Eucgr.H03345 Eucgr.A00219 Eucgr.F02943 Eucgr.C00022 Eucgr.I00856 Eucgr.H01829 Eucgr.B01086
Eucgr.F00767 Eucgr.E00610 Eucgr.K03066 Eucgr.K02352 Eucgr.J00923 Eucgr.D02331 Eucgr.K01342 Eucgr.G00872 Eucgr.C03095 Eucgr.E00355 Eucgr.J01804 Eucgr.J02157 Eucgr.E03829 Eucgr.K00744 Eucgr.C03901 Eucgr.E00769 Eucgr.B01241 Eucgr.F02385 Eucgr.F01694 Eucgr.K02079 Eucgr.E04323 Eucgr.J01505 Eucgr.I02417 Eucgr.E04018 Eucgr.J01070
Eucgr.K01709 Eucgr.A01592 Eucgr.A02796 Eucgr.F02492 Eucgr.F02237 Eucgr.C00824 Eucgr.I01417 Eucgr.J00750 Eucgr.F00593 Eucgr.A02521 Eucgr.F03634 Eucgr.G02938 Eucgr.D01353 Eucgr.E00978 Eucgr.D00454 Eucgr.D00356 Eucgr.B03685 Eucgr.L02973 Eucgr.H02431 Eucgr.J01187 Eucgr.I02181 Eucgr.A01843 Eucgr.F00453 Eucgr.F01690 Eucgr.E03075
